MapMan bin: Amino acid metabolism > biosynthesis > pyruvate family > pyruvate-derived amino acids > valine/leucine/isoleucine aminotransferase
Species: Eragrostis curvula
Database: MapMan bin assignment (PLAZA 5.0)
Identifier: 4.1.3.2.4
Parent bin: Amino acid metabolism > biosynthesis > pyruvate family > pyruvate-derived amino acids

Genes assigned to this bin (3):
- EJB05_07448
- EJB05_23480
- EJB05_38399
